Glyoxylate Metabolism in Pediococcus argentinicus DSM 23026
Subsystem of EMBL GEMs Pediococcus argentinicus DSM 23026, a genome-scale metabolic model of Pediococcus argentinicus DSM 23026. It holds 3 reactions and 3 genes.
The model file names no subsystems; reactions are grouped by the subsystem or pathway that their identifiers have in BiGG, VMH, KEGG or MetaCyc, so a group may be only a fragment of its pathway.

1. Glycerate kinase (GLYCK), EC 2.7.1.31
   ATP + (R)-Glycerate → 3-Phospho-D-glycerate + ADP + H+  (cytosol)
   Genes: WP_083486806.1

2. Glycolate dehydrogenase (NAD) (GLYCLTDx), EC 1.1.1.79
   Glyoxylate + H+ + NADH → Glycolate + NAD+  (cytosol)
   Genes: WP_057799420.1 or WP_057800017.1

3. Glycolate dehydrogenase (NADP) (GLYCLTDy), EC 1.1.1.79
   Glyoxylate + H+ + NADPH → Glycolate + NADP+  (cytosol)
   Genes: WP_057799420.1 or WP_057800017.1

Genes: WP_083486806.1, WP_057799420.1, WP_057800017.1